trehalose degradation II (cytosolic)

Organism: Glycine max
Source: SoyCyc table of 20230103 (computationally predicted pathway/genome database)

Identifier: PWY0-1182
Pathway class: Trehalose Degradation
Linked pathways: α,α-trehalose -> trehalose biosynthesis I; β-D-glucose 6-phosphate -> glycolysis I (from glucose 6-phosphate)
Evidence in the reference record: experimental

Summary (from the reference record of this pathway):
General information: Until recently, the existence of α,α-trehalose (a disaccharide widespread among microorganisms and invertebrates and involved in stress protection, particularly with regard to desiccation, freezing, and heat stress), in vascular plants was under debate. However, trehalose has since been shown to be present in Arabidopsis [PMID 11161063, 11520870]. Trehalase, the enzyme activity that hydrolyses α,α-trehalose, is present in all organs of higher plants, with the highest activities in flowers. In Arabidopsis, trehalase activity is present in multiple tissues and it is particularly high in flowers [PMID 11161063]. In Arabidopsis, the formation of Clubroot, a disease characterized by stunted growth and by gall formation in the root system of infected plants, resulted in a strong increase in trehalase activity in the roots (including the hypocotyls) [PMID 12118885].

Steps:
1. α,α-trehalose + H2O => β-D-glucopyranose + α-D-glucopyranose (EC 3.2.1.28; TREHALA-RXN; location: periplasm (sensu Gram-negative Bacteria), cytosol)
   enzyme: trehalase, encoded by Glyma.05G219800, Glyma.03G159300
2. D-glucopyranose + ATP => D-glucopyranose 6-phosphate + ADP + H+ (EC 2.7.1.1, 2.7.1.2; GLUCOKIN-RXN)
   enzyme: glucokinase, encoded by Glyma.17G257800, Glyma.17G156200, Glyma.12G021700, Glyma.01G007300, Glyma.01G007200, Glyma.01G226900, Glyma.07G124500, Glyma.11G095600, Glyma.11G015800, Glyma.05G110500, Glyma.14G218800

Genes (13): Glyma.05G219800, Glyma.03G159300, Glyma.17G257800, Glyma.17G156200, Glyma.12G021700, Glyma.01G007300, Glyma.01G007200, Glyma.01G226900, Glyma.07G124500, Glyma.11G095600, Glyma.11G015800, Glyma.05G110500, Glyma.14G218800
